Glyoxylate and dicarboxylate metabolism in Gardnerella piotii
Subsystem of 2792977.4 (emmamglass/bacterialvaginosis_interactions), a genome-scale metabolic model of Gardnerella piotii. It holds 3 reactions and 5 genes.
The model file names no subsystems; reactions are grouped by the subsystem or pathway that their identifiers have in BiGG, VMH, KEGG or MetaCyc, so a group may be only a fragment of its pathway.
The model names genes by KEGG entries, such as gvh:HMPREF9231_0868. These are probably homologs, not this organism's own genes.

1. 1,2-Ethanediol:Nad+ Oxidoreductase (rxn01305_c), EC 1.1.1.77
   1,2-Ethanediol + NAD <-> NADH + H+ + Glycolaldehyde  (cytosol)
   Genes: gvh:HMPREF9231_0868

2. Phosphoglycolate Phosphatase, Glyoxysomal (rxn35247_c), EC 3.1.3.18
   2-Phosphoglycolate + H2O -> Glycolate + Phosphate  (cytosol)
   Genes: cgy:CGLY_10085 or acac:EYQ97_09225 or gvh:HMPREF9231_0751

3. Formyltetrahydrofolate Hydrolase (rxn32194_c), EC 3.5.1.10
   H2O + 10-Formyltetrahydrofolate <-> Formate + H+ + Tetrahydrofolate  (cytosol)
   Genes: hae:halTADL_3051

Genes: gvh:HMPREF9231_0868, cgy:CGLY_10085, acac:EYQ97_09225, gvh:HMPREF9231_0751, hae:halTADL_3051